Exchange and demand reactions in Caryophanon latum DSM 14151
Subsystem of EMBL GEMs Caryophanon latum DSM 14151, a genome-scale metabolic model of Caryophanon latum DSM 14151. It holds 146 reactions.

Boundary reactions, extracellular space, both ways: H2O; 2',3'-Cyclic AMP; 2',3'-Cyclic CMP; 2',3'-Cyclic GMP; 2',3'-Cyclic UMP; H+; L-Leucine; 3'-AMP; 3'-cmp; 3'-GMP; 3-Methylbutanoic acid; L-alanine-D-glutamate-meso-2,6-diaminoheptanedioate; 3'-UMP; 4-Hydroxybenzaldehyde; 4-Hydroxybenzoate; L-Alanine; Chloride; L Arabinitol; Acetaldehyde; Acetate; Choline; Phosphate; Riboflavin; Ammonium; D-Alanyl-D-alanine; L-Asparagine; L-Cysteine; D-Alanine; Glycine; L-Serine; L-Threonine; L-Arginine; Cys-Gly; Maltotriose; N-Acetyl-D-glucosamine(anhydrous)N-Acetylmuramic acid; Fe3+; L-Lysine; L-Aspartate; Potassium; L-Proline; Beta-Alanine; Methanol; R R 2 3 Butanediol; Butanesulfonate; Butyrate (n-C4:0); Benzyl alcohol; Benzoate; Calcium; 1,5-Diaminopentane; Catechol; Citrate; Magnesium; Mn2+; Co2+; Zinc; Succinate; Formate; Oxalate; CO2; Cu2+; Cu+; O2; L-Glutamate; Cytidine; Decanoate (n-C10:0); Deoxycytidine; Dihydroxyacetone; Dimethyl sulfide; Dimethyl sulfoxide; Deoxyribose; D-Serine; D-Galacturonate; Ethanolamine; Ethanesulfonate; Ethanol; H2; Fe2+; Fe-enterobactin; D-Galactose; Galactitol; Reduced glutathione; D-Glucuronate; D-Glyceraldehyde; Glycine betaine; Glycolate; Glycerol; Guanosine; Oxidized glutathione; Hydrogen peroxide; Guanine; Hydrogen sulfide; Protoheme; 4-Hydroxyphenylacetate; Hypoxanthine; Hexanoate (n-C6:0); Taurine; L-Isoleucine; Isethionic acid; L-alanine-L-glutamate; Two linked disacharide pentapeptide murein units (uncrosslinked, middle of chain); Two disacharide linked murein units, pentapeptide crosslinked tetrapeptide (A2pm->D-ala) (middle of chain); Two disacharide linked murein units, pentapeptide corsslinked tripeptide (A2pm->A2pm) (middle of chain); Three linked disacharide pentapeptide murein units (uncrosslinked, middle of chain); Three disacharide linked murein units (pentapeptide crosslinked tetrapeptide (A2pm->D-ala) tetrapeptide corsslinked tetrapeptide (A2pm->D-ala)) (middle of chain); Two disacharide linked murein units, tetrapeptide corsslinked tetrapeptide (A2pm->D-ala) (middle of chain); Three disacharide linked murein units (tetrapeptide crosslinked tetrapeptide (A2pm->D-ala) & tetrapeptide corsslinked tetrapeptide (A2pm->D-ala)) (middle of chain); Two linked disacharide pentapeptide and tetrapeptide murein units (uncrosslinked, middle of chain); Two linked disacharide tetrapeptide murein units (uncrosslinked, middle of chain); Two linked disacharide tetrapeptide and tripeptide murein units (uncrosslinked, middle of chain); Two linked disacharide pentapeptide and tripeptide murein units (uncrosslinked, middle of chain); L-Methionine; L Methionine S oxide; L methionine R oxide; Undecaprenyl-diphospho-N-acetylmuramoyl-(N-acetylglucosamine)-L-ala-D-glu-meso-2,6-diaminopimeloyl-D-ala-D-ala; Undecaprenyl diphosphate; Methanesulfonate; Nitrite; Nitrate; Nitric oxide; Uridine; Octanoate (n-C8:0); (R)-Pantothenate; Propionate (n-C3:0); O-Phospho-L-serine; Putrescine; P-methyltoluene; Pyruvate; Sulfate; Urate; L-Tryptophan; L-Valine; Spermidine; Urea; D-Ribose; Salmochelin-S4-Fe-III; Salmochelin-S4; D-Sorbitol; Sulfur; Thiamin; Thymidine; Toluene; Undecaprenyl phosphate; Uracil; Xanthine.
Boundary reactions, cytosol, leaves the system: (2R,4S)-2-methyl-2,3,3,4-tetrahydroxytetrahydrofuran; Siroheme.